2-deoxy-D-ribose 1-phosphate degradation in Cutibacterium granulosum DSM 20700

Class: Carbohydrate degradation. Proteins placed by automatic annotation (unreviewed entries).

Sub-pathway: D-glyceraldehyde 3-phosphate and acetaldehyde from 2-deoxy-alpha-D-ribose 1-phosphate
Step 2 of 2: deoxyribose-phosphate aldolase (EC 4.1.2.4). Genes: deoC (H641_04433, U1FBQ4)
  2-deoxy-D-ribose 5-phosphate = D-glyceraldehyde 3-phosphate + acetaldehyde [RHEA:12821]
